A KEGG organism pathway
Organism: Enterobacter chuandaensis (Prokaryotes > Bacteria > Enterobacteria > Enterobacter)
Derived from the reference map by orthology, which does not show that the pathway is active here.
Only part of this genome's gene assignments is listed here.

## Reactions
  L-Arginine <=> D-Arginine (R00567, EC 5.1.1.10). Catalysed by amino-acid racemase: RQP59_19020.
  L-Alanine <=> D-Alanine (R00401, EC 5.1.1.1). Catalysed by alanine racemase: alr (RQP59_01835), dadX (RQP59_11085).
  D-Alanine => O-D-Alanyl-poly(ribitol phosphate). ATP + D-Alanine + Poly(ribitol phosphate) <=> AMP + Diphosphate + O-D-Alanyl-poly(ribitol phosphate) (R02718, EC 6.1.1.13). Catalysed by D-alanine--poly(phosphoribitol) ligase subunit 1: RQP59_08165; D-alanine--poly(phosphoribitol) ligase subunit 2: RQP59_08160.
  L-Glutamine <=> D-Glutamine (R00579, EC 5.1.1.10). Catalysed by amino-acid racemase: RQP59_19020.
  D-Glutamine => D-Glutamate. D-Glutamine + H2O <=> D-Glutamate + Ammonia (R01579, EC 3.5.1.2). Catalysed by glutaminase: glsB (RQP59_12930).
  D-Glutamate => UDP-N-acetylmuramoyl-L-alanyl-D-glutamate. ATP + UDP-N-acetylmuramoyl-L-alanine + D-Glutamate <=> ADP + Orthophosphate + UDP-N-acetylmuramoyl-L-alanyl-D-glutamate (R02783, EC 6.3.2.9). Catalysed by UDP-N-acetylmuramoylalanine--D-glutamate ligase: murD (RQP59_04105).
  N-Acetyl-D-glutamate <=> N-Acetyl-L-glutamate (R13097, EC 5.1.1.25). Catalysed by L-Ala-D/L-Glu epimerase / N-acetyl-D-glutamate racemase: ycjG (RQP59_12020).
  L-Glutamate <=> D-Glutamate (R00260, EC 5.1.1.3). Catalysed by glutamate racemase: murI (RQP59_23010).
  L-Serine <=> D-Serine (R00589, EC 5.1.1.10). Catalysed by amino-acid racemase: RQP59_19020.
  D-Serine <=> Pyruvate. D-Serine <=> Pyruvate + Ammonia (R00221, EC 4.3.1.18). Catalysed by D-serine dehydratase: dsdA (RQP59_00115).
  L-Ornithine <=> D-Ornithine (R00672, EC 5.1.1.10). Catalysed by amino-acid racemase: RQP59_19020.
  L-Cysteine <=> D-Cysteine (R00903, EC 5.1.1.10). Catalysed by amino-acid racemase: RQP59_19020.
  D-Cysteine => Pyruvate. D-Cysteine + H2O <=> Hydrogen sulfide + Ammonia + Pyruvate (R01874, EC 4.4.1.15). Catalysed by D-cysteine desulfhydrase: dcyD (RQP59_14685).
  LL-2,6-Diaminoheptanedioate <=> meso-2,6-Diaminoheptanedioate (R02735, EC 5.1.1.7). Catalysed by diaminopimelate epimerase: dapF (RQP59_22765).
  meso-2,6-Diaminoheptanedioate => L-Lysine. meso-2,6-Diaminoheptanedioate <=> L-Lysine + CO2 (R00451, EC 4.1.1.20). Catalysed by diaminopimelate decarboxylase: lysA (RQP59_19010).
  L-Lysine <=> D-Lysine (R00460, EC 5.1.1.10). Catalysed by amino-acid racemase: RQP59_19020.

This pathway is D-Amino acid metabolism - Enterobacter chuandaensis.
KEGG pathway echu00470
Class: Metabolism > Metabolism of other amino acids
